# Protein homeostasis > ubiquitin-proteasome system > membrane-associated protein degradation > ER-associated protein degradation (ERAD) > substrate extraction

Organism: Zostera marina
Source: MapMan bin assignment (PLAZA 5.0)

Protein homeostasis > ubiquitin-proteasome system > membrane-associated protein degradation > ER-associated protein degradation (ERAD) > substrate extraction > substrate-to-CDC48 bridging factor (PUX1) (1):
- Zosma01g34530

Protein homeostasis > ubiquitin-proteasome system > membrane-associated protein degradation > ER-associated protein degradation (ERAD) > substrate extraction > membrane protein retrotranslocase (DFM1) (3):
- Zosma04g03270
- Zosma05g13180
- Zosma05g13250

Identifier: 19.2.4.2.2
Parent bin: Protein homeostasis > ubiquitin-proteasome system > membrane-associated protein degradation > ER-associated protein degradation (ERAD)
Child terms with annotated genes: Protein homeostasis > ubiquitin-proteasome system > membrane-associated protein degradation > ER-associated protein degradation (ERAD) > substrate extraction > substrate-to-CDC48 bridging factor (PUX1) (1); Protein homeostasis > ubiquitin-proteasome system > membrane-associated protein degradation > ER-associated protein degradation (ERAD) > substrate extraction > membrane protein retrotranslocase (DFM1) (3)
